Organism: Musa acuminata
Source: PlantRegMap (part 2 of 10)
Method: promoter scan with the factor's binding motif, no further support

Genes with the motif in their promoter, continued:
GSMUA_Achr11G04070_001, GSMUA_Achr11G04090_001, GSMUA_Achr11G04120_001, GSMUA_Achr11G04160_001, GSMUA_Achr11G04220_001, GSMUA_Achr11G04250_001, GSMUA_Achr11G04280_001, GSMUA_Achr11G04290_001, GSMUA_Achr11G04300_001, GSMUA_Achr11G04350_001, GSMUA_Achr11G04360_001, GSMUA_Achr11G04430_001, GSMUA_Achr11G04440_001, GSMUA_Achr11G04450_001, GSMUA_Achr11G04460_001, GSMUA_Achr11G04580_001, GSMUA_Achr11G04590_001, GSMUA_Achr11G04600_001, GSMUA_Achr11G04610_001, GSMUA_Achr11G04620_001, GSMUA_Achr11G04720_001, GSMUA_Achr11G04740_001, GSMUA_Achr11G04760_001, GSMUA_Achr11G04780_001, GSMUA_Achr11G04820_001,
GSMUA_Achr11G04830_001, GSMUA_Achr11G04860_001, GSMUA_Achr11G04900_001, GSMUA_Achr11G04950_001, GSMUA_Achr11G04990_001, GSMUA_Achr11G05000_001, GSMUA_Achr11G05050_001, GSMUA_Achr11G05090_001, GSMUA_Achr11G05110_001, GSMUA_Achr11G05140_001, GSMUA_Achr11G05170_001, GSMUA_Achr11G05240_001, GSMUA_Achr11G05250_001, GSMUA_Achr11G05260_001, GSMUA_Achr11G05270_001, GSMUA_Achr11G05280_001, GSMUA_Achr11G05300_001, GSMUA_Achr11G05330_001, GSMUA_Achr11G05340_001, GSMUA_Achr11G05370_001, GSMUA_Achr11G05390_001, GSMUA_Achr11G05410_001, GSMUA_Achr11G05430_001, GSMUA_Achr11G05440_001, GSMUA_Achr11G05470_001,
GSMUA_Achr11G05480_001, GSMUA_Achr11G05490_001, GSMUA_Achr11G05510_001, GSMUA_Achr11G05522_001, GSMUA_Achr11G05530_001, GSMUA_Achr11G05540_001, GSMUA_Achr11G05570_001, GSMUA_Achr11G05580_001, GSMUA_Achr11G05630_001, GSMUA_Achr11G05660_001, GSMUA_Achr11G05680_001, GSMUA_Achr11G05690_001, GSMUA_Achr11G05700_001, GSMUA_Achr11G05720_001, GSMUA_Achr11G05820_001, GSMUA_Achr11G05840_001, GSMUA_Achr11G05900_001, GSMUA_Achr11G05910_001, GSMUA_Achr11G05980_001, GSMUA_Achr11G05990_001, GSMUA_Achr11G06030_001, GSMUA_Achr11G06040_001, GSMUA_Achr11G06080_001, GSMUA_Achr11G06150_001, GSMUA_Achr11G06160_001,
GSMUA_Achr11G06180_001, GSMUA_Achr11G06220_001, GSMUA_Achr11G06230_001, GSMUA_Achr11G06240_001, GSMUA_Achr11G06260_001, GSMUA_Achr11G06282_001, GSMUA_Achr11G06283_001, GSMUA_Achr11G06330_001, GSMUA_Achr11G06470_001, GSMUA_Achr11G06510_001, GSMUA_Achr11G06550_001, GSMUA_Achr11G06600_001, GSMUA_Achr11G06640_001, GSMUA_Achr11G06650_001, GSMUA_Achr11G06680_001, GSMUA_Achr11G06690_001, GSMUA_Achr11G06710_001, GSMUA_Achr11G06730_001, GSMUA_Achr11G06840_001, GSMUA_Achr11G06880_001, GSMUA_Achr11G06890_001, GSMUA_Achr11G06930_001, GSMUA_Achr11G06940_001, GSMUA_Achr11G06950_001, GSMUA_Achr11G06960_001,
GSMUA_Achr11G06980_001, GSMUA_Achr11G07000_001, GSMUA_Achr11G07010_001, GSMUA_Achr11G07030_001, GSMUA_Achr11G07070_001, GSMUA_Achr11G07080_001, GSMUA_Achr11G07090_001, GSMUA_Achr11G07100_001, GSMUA_Achr11G07110_001, GSMUA_Achr11G07120_001, GSMUA_Achr11G07130_001, GSMUA_Achr11G07180_001, GSMUA_Achr11G07280_001, GSMUA_Achr11G07290_001, GSMUA_Achr11G07310_001, GSMUA_Achr11G07320_001, GSMUA_Achr11G07340_001, GSMUA_Achr11G07380_001, GSMUA_Achr11G07400_001, GSMUA_Achr11G07410_001, GSMUA_Achr11G07420_001, GSMUA_Achr11G07430_001, GSMUA_Achr11G07460_001, GSMUA_Achr11G07520_001, GSMUA_Achr11G07560_001,
GSMUA_Achr11G07570_001, GSMUA_Achr11G07580_001, GSMUA_Achr11G07610_001, GSMUA_Achr11G07630_001, GSMUA_Achr11G07680_001, GSMUA_Achr11G07760_001, GSMUA_Achr11G07780_001, GSMUA_Achr11G07800_001, GSMUA_Achr11G07810_001, GSMUA_Achr11G07830_001, GSMUA_Achr11G07840_001, GSMUA_Achr11G07850_001, GSMUA_Achr11G07930_001, GSMUA_Achr11G07950_001, GSMUA_Achr11G07960_001, GSMUA_Achr11G07980_001, GSMUA_Achr11G08010_001, GSMUA_Achr11G08020_001, GSMUA_Achr11G08030_001, GSMUA_Achr11G08050_001, GSMUA_Achr11G08060_001, GSMUA_Achr11G08110_001, GSMUA_Achr11G08140_001, GSMUA_Achr11G08160_001, GSMUA_Achr11G08190_001,
GSMUA_Achr11G08200_001, GSMUA_Achr11G08210_001, GSMUA_Achr11G08220_001, GSMUA_Achr11G08270_001, GSMUA_Achr11G08290_001, GSMUA_Achr11G08310_001, GSMUA_Achr11G08320_001, GSMUA_Achr11G08350_001, GSMUA_Achr11G08360_001, GSMUA_Achr11G08362_001, GSMUA_Achr11G08410_001, GSMUA_Achr11G08430_001, GSMUA_Achr11G08450_001, GSMUA_Achr11G08470_001, GSMUA_Achr11G08490_001, GSMUA_Achr11G08500_001, GSMUA_Achr11G08560_001, GSMUA_Achr11G08590_001, GSMUA_Achr11G08640_001, GSMUA_Achr11G08680_001, GSMUA_Achr11G08700_001, GSMUA_Achr11G08710_001, GSMUA_Achr11G08730_001, GSMUA_Achr11G08750_001, GSMUA_Achr11G08760_001,
GSMUA_Achr11G08770_001, GSMUA_Achr11G08780_001, GSMUA_Achr11G08850_001, GSMUA_Achr11G08920_001, GSMUA_Achr11G08950_001, GSMUA_Achr11G08960_001, GSMUA_Achr11G08970_001, GSMUA_Achr11G08990_001, GSMUA_Achr11G08992_001, GSMUA_Achr11G09000_001, GSMUA_Achr11G09020_001, GSMUA_Achr11G09040_001, GSMUA_Achr11G09060_001, GSMUA_Achr11G09080_001, GSMUA_Achr11G09090_001, GSMUA_Achr11G09120_001, GSMUA_Achr11G09150_001, GSMUA_Achr11G09200_001, GSMUA_Achr11G09260_001, GSMUA_Achr11G09280_001, GSMUA_Achr11G09290_001, GSMUA_Achr11G09380_001, GSMUA_Achr11G09400_001, GSMUA_Achr11G09430_001, GSMUA_Achr11G09460_001,
GSMUA_Achr11G09470_001, GSMUA_Achr11G09500_001, GSMUA_Achr11G09510_001, GSMUA_Achr11G09540_001, GSMUA_Achr11G09590_001, GSMUA_Achr11G09610_001, GSMUA_Achr11G09660_001, GSMUA_Achr11G09700_001, GSMUA_Achr11G09740_001, GSMUA_Achr11G09750_001, GSMUA_Achr11G09840_001, GSMUA_Achr11G09870_001, GSMUA_Achr11G09880_001, GSMUA_Achr11G09900_001, GSMUA_Achr11G09910_001, GSMUA_Achr11G09920_001, GSMUA_Achr11G09960_001, GSMUA_Achr11G09990_001, GSMUA_Achr11G10030_001, GSMUA_Achr11G10050_001, GSMUA_Achr11G10060_001, GSMUA_Achr11G10070_001, GSMUA_Achr11G10080_001, GSMUA_Achr11G10110_001, GSMUA_Achr11G10120_001,
GSMUA_Achr11G10160_001, GSMUA_Achr11G10180_001, GSMUA_Achr11G10230_001, GSMUA_Achr11G10250_001, GSMUA_Achr11G10310_001, GSMUA_Achr11G10320_001, GSMUA_Achr11G10360_001, GSMUA_Achr11G10380_001, GSMUA_Achr11G10400_001, GSMUA_Achr11G10440_001, GSMUA_Achr11G10510_001, GSMUA_Achr11G10540_001, GSMUA_Achr11G10570_001, GSMUA_Achr11G10670_001, GSMUA_Achr11G10700_001, GSMUA_Achr11G10720_001, GSMUA_Achr11G10730_001, GSMUA_Achr11G10740_001, GSMUA_Achr11G10750_001, GSMUA_Achr11G10760_001, GSMUA_Achr11G10880_001, GSMUA_Achr11G10890_001, GSMUA_Achr11G10910_001, GSMUA_Achr11G10930_001, GSMUA_Achr11G10940_001,
GSMUA_Achr11G10960_001, GSMUA_Achr11G10970_001, GSMUA_Achr11G10990_001, GSMUA_Achr11G11010_001, GSMUA_Achr11G11020_001, GSMUA_Achr11G11030_001, GSMUA_Achr11G11060_001, GSMUA_Achr11G11080_001, GSMUA_Achr11G11090_001, GSMUA_Achr11G11100_001, GSMUA_Achr11G11110_001, GSMUA_Achr11G11120_001, GSMUA_Achr11G11150_001, GSMUA_Achr11G11160_001, GSMUA_Achr11G11170_001, GSMUA_Achr11G11180_001, GSMUA_Achr11G11190_001, GSMUA_Achr11G11230_001, GSMUA_Achr11G11250_001, GSMUA_Achr11G11260_001, GSMUA_Achr11G11270_001, GSMUA_Achr11G11290_001, GSMUA_Achr11G11450_001, GSMUA_Achr11G11460_001, GSMUA_Achr11G11470_001,
GSMUA_Achr11G11530_001, GSMUA_Achr11G11640_001, GSMUA_Achr11G11660_001, GSMUA_Achr11G11680_001, GSMUA_Achr11G11690_001, GSMUA_Achr11G11710_001, GSMUA_Achr11G11730_001, GSMUA_Achr11G11750_001, GSMUA_Achr11G11790_001, GSMUA_Achr11G11800_001, GSMUA_Achr11G11830_001, GSMUA_Achr11G11840_001, GSMUA_Achr11G11910_001, GSMUA_Achr11G11920_001, GSMUA_Achr11G11930_001, GSMUA_Achr11G11960_001, GSMUA_Achr11G11970_001, GSMUA_Achr11G12010_001, GSMUA_Achr11G12020_001, GSMUA_Achr11G12030_001, GSMUA_Achr11G12050_001, GSMUA_Achr11G12120_001, GSMUA_Achr11G12130_001, GSMUA_Achr11G12150_001, GSMUA_Achr11G12280_001,
GSMUA_Achr11G12330_001, GSMUA_Achr11G12360_001, GSMUA_Achr11G12380_001, GSMUA_Achr11G12390_001, GSMUA_Achr11G12400_001, GSMUA_Achr11G12410_001, GSMUA_Achr11G12450_001, GSMUA_Achr11G12470_001, GSMUA_Achr11G12480_001, GSMUA_Achr11G12490_001, GSMUA_Achr11G12510_001, GSMUA_Achr11G12550_001, GSMUA_Achr11G12560_001, GSMUA_Achr11G12580_001, GSMUA_Achr11G12590_001, GSMUA_Achr11G12620_001, GSMUA_Achr11G12630_001, GSMUA_Achr11G12670_001, GSMUA_Achr11G12680_001, GSMUA_Achr11G12710_001, GSMUA_Achr11G12720_001, GSMUA_Achr11G12770_001, GSMUA_Achr11G12780_001, GSMUA_Achr11G12790_001, GSMUA_Achr11G12800_001,
GSMUA_Achr11G12840_001, GSMUA_Achr11G12860_001, GSMUA_Achr11G12900_001, GSMUA_Achr11G12920_001, GSMUA_Achr11G12922_001, GSMUA_Achr11G13010_001, GSMUA_Achr11G13020_001, GSMUA_Achr11G13040_001, GSMUA_Achr11G13080_001, GSMUA_Achr11G13090_001, GSMUA_Achr11G13140_001, GSMUA_Achr11G13160_001, GSMUA_Achr11G13200_001, GSMUA_Achr11G13250_001, GSMUA_Achr11G13260_001, GSMUA_Achr11G13280_001, GSMUA_Achr11G13290_001, GSMUA_Achr11G13300_001, GSMUA_Achr11G13320_001, GSMUA_Achr11G13330_001, GSMUA_Achr11G13350_001, GSMUA_Achr11G13430_001, GSMUA_Achr11G13450_001, GSMUA_Achr11G13490_001, GSMUA_Achr11G13500_001,
GSMUA_Achr11G13510_001, GSMUA_Achr11G13570_001, GSMUA_Achr11G13590_001, GSMUA_Achr11G13600_001, GSMUA_Achr11G13620_001, GSMUA_Achr11G13660_001, GSMUA_Achr11G13780_001, GSMUA_Achr11G13790_001, GSMUA_Achr11G13810_001, GSMUA_Achr11G13850_001, GSMUA_Achr11G13860_001, GSMUA_Achr11G13870_001, GSMUA_Achr11G13890_001, GSMUA_Achr11G13900_001, GSMUA_Achr11G13910_001, GSMUA_Achr11G13920_001, GSMUA_Achr11G13980_001, GSMUA_Achr11G14040_001, GSMUA_Achr11G14090_001, GSMUA_Achr11G14160_001, GSMUA_Achr11G14170_001, GSMUA_Achr11G14220_001, GSMUA_Achr11G14370_001, GSMUA_Achr11G14380_001, GSMUA_Achr11G14390_001,
GSMUA_Achr11G14430_001, GSMUA_Achr11G14440_001, GSMUA_Achr11G14450_001, GSMUA_Achr11G14480_001, GSMUA_Achr11G14520_001, GSMUA_Achr11G14580_001, GSMUA_Achr11G14590_001, GSMUA_Achr11G14640_001, GSMUA_Achr11G14660_001, GSMUA_Achr11G14710_001, GSMUA_Achr11G14750_001, GSMUA_Achr11G14860_001, GSMUA_Achr11G14870_001, GSMUA_Achr11G14940_001, GSMUA_Achr11G14960_001, GSMUA_Achr11G14963_001, GSMUA_Achr11G15010_001, GSMUA_Achr11G15070_001, GSMUA_Achr11G15080_001, GSMUA_Achr11G15100_001, GSMUA_Achr11G15120_001, GSMUA_Achr11G15160_001, GSMUA_Achr11G15170_001, GSMUA_Achr11G15210_001, GSMUA_Achr11G15240_001,
GSMUA_Achr11G15290_001, GSMUA_Achr11G15310_001, GSMUA_Achr11G15320_001, GSMUA_Achr11G15330_001, GSMUA_Achr11G15350_001, GSMUA_Achr11G15370_001, GSMUA_Achr11G15380_001, GSMUA_Achr11G15400_001, GSMUA_Achr11G15430_001, GSMUA_Achr11G15480_001, GSMUA_Achr11G15490_001, GSMUA_Achr11G15560_001, GSMUA_Achr11G15640_001, GSMUA_Achr11G15650_001, GSMUA_Achr11G15700_001, GSMUA_Achr11G15710_001, GSMUA_Achr11G15750_001, GSMUA_Achr11G15760_001, GSMUA_Achr11G15780_001, GSMUA_Achr11G15850_001, GSMUA_Achr11G15860_001, GSMUA_Achr11G15880_001, GSMUA_Achr11G15890_001, GSMUA_Achr11G15910_001, GSMUA_Achr11G15930_001,
GSMUA_Achr11G15940_001, GSMUA_Achr11G15970_001, GSMUA_Achr11G16030_001, GSMUA_Achr11G16040_001, GSMUA_Achr11G16050_001, GSMUA_Achr11G16060_001, GSMUA_Achr11G16080_001, GSMUA_Achr11G16120_001, GSMUA_Achr11G16160_001, GSMUA_Achr11G16190_001, GSMUA_Achr11G16260_001, GSMUA_Achr11G16280_001, GSMUA_Achr11G16300_001, GSMUA_Achr11G16320_001, GSMUA_Achr11G16340_001, GSMUA_Achr11G16350_001, GSMUA_Achr11G16390_001, GSMUA_Achr11G16400_001, GSMUA_Achr11G16430_001, GSMUA_Achr11G16470_001, GSMUA_Achr11G16480_001, GSMUA_Achr11G16530_001, GSMUA_Achr11G16550_001, GSMUA_Achr11G16560_001, GSMUA_Achr11G16570_001,
GSMUA_Achr11G16580_001, GSMUA_Achr11G16590_001, GSMUA_Achr11G16630_001, GSMUA_Achr11G16660_001, GSMUA_Achr11G16730_001, GSMUA_Achr11G16740_001, GSMUA_Achr11G16760_001, GSMUA_Achr11G16780_001, GSMUA_Achr11G16860_001, GSMUA_Achr11G16880_001, GSMUA_Achr11G16890_001, GSMUA_Achr11G16930_001, GSMUA_Achr11G16950_001, GSMUA_Achr11G17000_001, GSMUA_Achr11G17010_001, GSMUA_Achr11G17040_001, GSMUA_Achr11G17050_001, GSMUA_Achr11G17060_001, GSMUA_Achr11G17070_001, GSMUA_Achr11G17100_001, GSMUA_Achr11G17120_001, GSMUA_Achr11G17132_001, GSMUA_Achr11G17150_001, GSMUA_Achr11G17160_001, GSMUA_Achr11G17170_001,
GSMUA_Achr11G17200_001, GSMUA_Achr11G17210_001, GSMUA_Achr11G17230_001, GSMUA_Achr11G17240_001, GSMUA_Achr11G17260_001, GSMUA_Achr11G17270_001, GSMUA_Achr11G17290_001, GSMUA_Achr11G17300_001, GSMUA_Achr11G17310_001, GSMUA_Achr11G17320_001, GSMUA_Achr11G17330_001, GSMUA_Achr11G17340_001, GSMUA_Achr11G17360_001, GSMUA_Achr11G17400_001, GSMUA_Achr11G17520_001, GSMUA_Achr11G17540_001, GSMUA_Achr11G17550_001, GSMUA_Achr11G17570_001, GSMUA_Achr11G17600_001, GSMUA_Achr11G17620_001, GSMUA_Achr11G17630_001, GSMUA_Achr11G17640_001, GSMUA_Achr11G17660_001, GSMUA_Achr11G17690_001, GSMUA_Achr11G17720_001,
GSMUA_Achr11G17730_001, GSMUA_Achr11G17780_001, GSMUA_Achr11G17810_001, GSMUA_Achr11G17820_001, GSMUA_Achr11G17840_001, GSMUA_Achr11G17850_001, GSMUA_Achr11G17930_001, GSMUA_Achr11G17960_001, GSMUA_Achr11G17970_001, GSMUA_Achr11G18000_001, GSMUA_Achr11G18010_001, GSMUA_Achr11G18020_001, GSMUA_Achr11G18070_001, GSMUA_Achr11G18110_001, GSMUA_Achr11G18220_001, GSMUA_Achr11G18230_001, GSMUA_Achr11G18270_001, GSMUA_Achr11G18350_001, GSMUA_Achr11G18410_001, GSMUA_Achr11G18420_001, GSMUA_Achr11G18480_001, GSMUA_Achr11G18590_001, GSMUA_Achr11G18600_001, GSMUA_Achr11G18610_001, GSMUA_Achr11G18630_001,
GSMUA_Achr11G18650_001, GSMUA_Achr11G18700_001, GSMUA_Achr11G18720_001, GSMUA_Achr11G18740_001, GSMUA_Achr11G18760_001, GSMUA_Achr11G18780_001, GSMUA_Achr11G18790_001, GSMUA_Achr11G18800_001, GSMUA_Achr11G18850_001, GSMUA_Achr11G18960_001, GSMUA_Achr11G18970_001, GSMUA_Achr11G19050_001, GSMUA_Achr11G19060_001, GSMUA_Achr11G19080_001, GSMUA_Achr11G19100_001, GSMUA_Achr11G19180_001, GSMUA_Achr11G19290_001, GSMUA_Achr11G19340_001, GSMUA_Achr11G19460_001, GSMUA_Achr11G19470_001, GSMUA_Achr11G19510_001, GSMUA_Achr11G19520_001, GSMUA_Achr11G19540_001, GSMUA_Achr11G19550_001, GSMUA_Achr11G19560_001,
GSMUA_Achr11G19580_001, GSMUA_Achr11G19610_001, GSMUA_Achr11G19640_001, GSMUA_Achr11G19680_001, GSMUA_Achr11G19700_001, GSMUA_Achr11G19710_001, GSMUA_Achr11G19720_001, GSMUA_Achr11G19750_001, GSMUA_Achr11G19760_001, GSMUA_Achr11G19790_001, GSMUA_Achr11G19810_001, GSMUA_Achr11G19850_001, GSMUA_Achr11G19870_001, GSMUA_Achr11G19910_001, GSMUA_Achr11G19920_001, GSMUA_Achr11G19950_001, GSMUA_Achr11G19990_001, GSMUA_Achr11G20110_001, GSMUA_Achr11G20160_001, GSMUA_Achr11G20250_001, GSMUA_Achr11G20270_001, GSMUA_Achr11G20280_001, GSMUA_Achr11G20350_001, GSMUA_Achr11G20370_001, GSMUA_Achr11G20390_001,
GSMUA_Achr11G20400_001, GSMUA_Achr11G20440_001, GSMUA_Achr11G20450_001, GSMUA_Achr11G20460_001, GSMUA_Achr11G20480_001, GSMUA_Achr11G20500_001, GSMUA_Achr11G20510_001, GSMUA_Achr11G20550_001, GSMUA_Achr11G20560_001, GSMUA_Achr11G20570_001, GSMUA_Achr11G20610_001, GSMUA_Achr11G20620_001, GSMUA_Achr11G20630_001, GSMUA_Achr11G20670_001, GSMUA_Achr11G20700_001, GSMUA_Achr11G20750_001, GSMUA_Achr11G20760_001, GSMUA_Achr11G20800_001, GSMUA_Achr11G20810_001, GSMUA_Achr11G20820_001, GSMUA_Achr11G20830_001, GSMUA_Achr11G20870_001, GSMUA_Achr11G20900_001, GSMUA_Achr11G20910_001, GSMUA_Achr11G20920_001,
GSMUA_Achr11G20970_001, GSMUA_Achr11G20990_001, GSMUA_Achr11G21030_001, GSMUA_Achr11G21050_001, GSMUA_Achr11G21060_001, GSMUA_Achr11G21080_001, GSMUA_Achr11G21100_001, GSMUA_Achr11G21110_001, GSMUA_Achr11G21120_001, GSMUA_Achr11G21130_001, GSMUA_Achr11G21140_001, GSMUA_Achr11G21150_001, GSMUA_Achr11G21180_001, GSMUA_Achr11G21190_001, GSMUA_Achr11G21210_001, GSMUA_Achr11G21230_001, GSMUA_Achr11G21260_001, GSMUA_Achr11G21280_001, GSMUA_Achr11G21300_001, GSMUA_Achr11G21320_001, GSMUA_Achr11G21350_001, GSMUA_Achr11G21360_001, GSMUA_Achr11G21380_001, GSMUA_Achr11G21440_001, GSMUA_Achr11G21460_001,
GSMUA_Achr11G21470_001, GSMUA_Achr11G21480_001, GSMUA_Achr11G21490_001, GSMUA_Achr11G21510_001, GSMUA_Achr11G21520_001, GSMUA_Achr11G21540_001, GSMUA_Achr11G21550_001, GSMUA_Achr11G21570_001, GSMUA_Achr11G21590_001, GSMUA_Achr11G21630_001, GSMUA_Achr11G21650_001, GSMUA_Achr11G21660_001, GSMUA_Achr11G21670_001, GSMUA_Achr11G21690_001, GSMUA_Achr11G21700_001, GSMUA_Achr11G21760_001, GSMUA_Achr11G21770_001, GSMUA_Achr11G21800_001, GSMUA_Achr11G21810_001, GSMUA_Achr11G21870_001, GSMUA_Achr11G21880_001, GSMUA_Achr11G21890_001, GSMUA_Achr11G21900_001, GSMUA_Achr11G21920_001, GSMUA_Achr11G21930_001,
GSMUA_Achr11G21990_001, GSMUA_Achr11G22000_001, GSMUA_Achr11G22020_001, GSMUA_Achr11G22050_001, GSMUA_Achr11G22053_001, GSMUA_Achr11G22060_001, GSMUA_Achr11G22110_001, GSMUA_Achr11G22120_001, GSMUA_Achr11G22140_001, GSMUA_Achr11G22150_001, GSMUA_Achr11G22160_001, GSMUA_Achr11G22170_001, GSMUA_Achr11G22190_001, GSMUA_Achr11G22270_001, GSMUA_Achr11G22300_001, GSMUA_Achr11G22360_001, GSMUA_Achr11G22380_001, GSMUA_Achr11G22420_001, GSMUA_Achr11G22470_001, GSMUA_Achr11G22482_001, GSMUA_Achr11G22500_001, GSMUA_Achr11G22510_001, GSMUA_Achr11G22560_001, GSMUA_Achr11G22600_001, GSMUA_Achr11G22610_001,
GSMUA_Achr11G22620_001, GSMUA_Achr11G22640_001, GSMUA_Achr11G22680_001, GSMUA_Achr11G22700_001, GSMUA_Achr11G22730_001, GSMUA_Achr11G22760_001, GSMUA_Achr11G22780_001, GSMUA_Achr11G22800_001, GSMUA_Achr11G22810_001, GSMUA_Achr11G22820_001, GSMUA_Achr11G22840_001, GSMUA_Achr11G22880_001, GSMUA_Achr11G22900_001, GSMUA_Achr11G22940_001, GSMUA_Achr11G22950_001, GSMUA_Achr11G22990_001, GSMUA_Achr11G23030_001, GSMUA_Achr11G23040_001, GSMUA_Achr11G23060_001, GSMUA_Achr11G23090_001, GSMUA_Achr11G23100_001, GSMUA_Achr11G23110_001, GSMUA_Achr11G23130_001, GSMUA_Achr11G23140_001, GSMUA_Achr11G23160_001,
GSMUA_Achr11G23180_001, GSMUA_Achr11G23190_001, GSMUA_Achr11G23200_001, GSMUA_Achr11G23220_001, GSMUA_Achr11G23280_001, GSMUA_Achr11G23330_001, GSMUA_Achr11G23340_001, GSMUA_Achr11G23390_001, GSMUA_Achr11G23450_001, GSMUA_Achr11G23460_001, GSMUA_Achr11G23480_001, GSMUA_Achr11G23490_001, GSMUA_Achr11G23510_001, GSMUA_Achr11G23530_001, GSMUA_Achr11G23550_001, GSMUA_Achr11G23600_001, GSMUA_Achr11G23650_001, GSMUA_Achr11G23660_001, GSMUA_Achr11G23670_001, GSMUA_Achr11G23680_001, GSMUA_Achr11G23742_001, GSMUA_Achr11G23750_001, GSMUA_Achr11G23760_001, GSMUA_Achr11G23790_001, GSMUA_Achr11G23830_001,
GSMUA_Achr11G23890_001, GSMUA_Achr11G23900_001, GSMUA_Achr11G23990_001, GSMUA_Achr11G24000_001, GSMUA_Achr11G24010_001, GSMUA_Achr11G24030_001, GSMUA_Achr11G24050_001, GSMUA_Achr11G24070_001, GSMUA_Achr11G24090_001, GSMUA_Achr11G24110_001, GSMUA_Achr11G24140_001, GSMUA_Achr11G24170_001, GSMUA_Achr11G24200_001, GSMUA_Achr11G24220_001, GSMUA_Achr11G24230_001, GSMUA_Achr11G24250_001, GSMUA_Achr11G24310_001, GSMUA_Achr11G24320_001, GSMUA_Achr11G24360_001, GSMUA_Achr11G24390_001, GSMUA_Achr11G24400_001, GSMUA_Achr11G24420_001, GSMUA_Achr11G24440_001, GSMUA_Achr11G24450_001, GSMUA_Achr11G24460_001,
GSMUA_Achr11G24480_001, GSMUA_Achr11G24490_001, GSMUA_Achr11G24500_001, GSMUA_Achr11G24530_001, GSMUA_Achr11G24540_001, GSMUA_Achr11G24590_001, GSMUA_Achr11G24630_001, GSMUA_Achr11G24660_001, GSMUA_Achr11G24680_001, GSMUA_Achr11G24700_001, GSMUA_Achr11G24720_001, GSMUA_Achr11G24730_001, GSMUA_Achr11G24740_001, GSMUA_Achr11G24770_001, GSMUA_Achr11G24790_001, GSMUA_Achr11G24810_001, GSMUA_Achr11G24830_001, GSMUA_Achr11G24860_001, GSMUA_Achr11G24870_001, GSMUA_Achr11G24890_001, GSMUA_Achr11G24950_001, GSMUA_Achr11G24960_001, GSMUA_Achr11G24990_001, GSMUA_Achr11G25000_001, GSMUA_Achr11G25020_001,
GSMUA_Achr11G25060_001, GSMUA_Achr11G25090_001, GSMUA_Achr11G25100_001, GSMUA_Achr11G25130_001, GSMUA_Achr11G25160_001, GSMUA_Achr11G25190_001, GSMUA_Achr11G25200_001, GSMUA_Achr11G25210_001, GSMUA_Achr11G25220_001, GSMUA_Achr11G25230_001, GSMUA_Achr11G25270_001, GSMUA_Achr11G25300_001, GSMUA_Achr11G25320_001, GSMUA_Achr11G25370_001, GSMUA_Achr11G25372_001, GSMUA_Achr11G25380_001, GSMUA_Achr11G25390_001, GSMUA_Achr11G25400_001, GSMUA_Achr11G25420_001, GSMUA_Achr11G25440_001, GSMUA_Achr11G25470_001, GSMUA_Achr11G25530_001, GSMUA_Achr11G25540_001, GSMUA_Achr11G25570_001, GSMUA_Achr11G25610_001,
GSMUA_Achr11G25620_001, GSMUA_Achr11G25630_001, GSMUA_Achr11G25660_001, GSMUA_Achr11G25690_001, GSMUA_Achr11G25710_001, GSMUA_Achr11G25720_001, GSMUA_Achr11G25750_001, GSMUA_Achr11G25790_001, GSMUA_Achr11G25810_001, GSMUA_Achr11G25820_001, GSMUA_Achr11G25870_001, GSMUA_Achr11G25900_001, GSMUA_Achr11G25910_001, GSMUA_Achr11G25970_001, GSMUA_Achr11G26000_001, GSMUA_Achr11G26020_001, GSMUA_Achr11G26040_001, GSMUA_Achr11G26050_001, GSMUA_Achr11G26060_001, GSMUA_Achr11G26070_001, GSMUA_Achr11G26072_001, GSMUA_Achr11G26090_001, GSMUA_Achr11G26100_001, GSMUA_Achr11G26110_001, GSMUA_Achr11G26200_001,
GSMUA_Achr11G26210_001, GSMUA_Achr11G26220_001, GSMUA_Achr11G26250_001, GSMUA_Achr11G26270_001, GSMUA_Achr11G26300_001, GSMUA_Achr11G26330_001, GSMUA_Achr11G26382_001, GSMUA_Achr11G26400_001, GSMUA_Achr11G26410_001, GSMUA_Achr11G26420_001, GSMUA_Achr11G26430_001, GSMUA_Achr11G26440_001, GSMUA_Achr11G26460_001, GSMUA_Achr11G26490_001, GSMUA_Achr11G26500_001, GSMUA_Achr11G26510_001, GSMUA_Achr11G26560_001, GSMUA_Achr11G26630_001, GSMUA_Achr11G26680_001, GSMUA_Achr11G26690_001, GSMUA_Achr11G26710_001, GSMUA_Achr11G26750_001, GSMUA_Achr11G26780_001, GSMUA_Achr1G00020_001, GSMUA_Achr1G00030_001,
GSMUA_Achr1G00032_001, GSMUA_Achr1G00040_001, GSMUA_Achr1G00080_001, GSMUA_Achr1G00140_001, GSMUA_Achr1G00160_001, GSMUA_Achr1G00190_001, GSMUA_Achr1G00210_001, GSMUA_Achr1G00220_001, GSMUA_Achr1G00240_001, GSMUA_Achr1G00270_001, GSMUA_Achr1G00290_001, GSMUA_Achr1G00300_001, GSMUA_Achr1G00310_001, GSMUA_Achr1G00340_001, GSMUA_Achr1G00360_001, GSMUA_Achr1G00370_001, GSMUA_Achr1G00430_001, GSMUA_Achr1G00470_001, GSMUA_Achr1G00510_001, GSMUA_Achr1G00520_001, GSMUA_Achr1G00530_001, GSMUA_Achr1G00600_001, GSMUA_Achr1G00620_001, GSMUA_Achr1G00680_001, GSMUA_Achr1G00740_001,
GSMUA_Achr1G00770_001, GSMUA_Achr1G00780_001, GSMUA_Achr1G00800_001, GSMUA_Achr1G00890_001, GSMUA_Achr1G00900_001, GSMUA_Achr1G00950_001, GSMUA_Achr1G00960_001, GSMUA_Achr1G00990_001, GSMUA_Achr1G01000_001, GSMUA_Achr1G01040_001, GSMUA_Achr1G01050_001, GSMUA_Achr1G01060_001, GSMUA_Achr1G01130_001, GSMUA_Achr1G01140_001, GSMUA_Achr1G01150_001, GSMUA_Achr1G01200_001, GSMUA_Achr1G01250_001, GSMUA_Achr1G01260_001, GSMUA_Achr1G01280_001, GSMUA_Achr1G01320_001, GSMUA_Achr1G01330_001, GSMUA_Achr1G01350_001, GSMUA_Achr1G01370_001, GSMUA_Achr1G01480_001, GSMUA_Achr1G01490_001,
GSMUA_Achr1G01520_001, GSMUA_Achr1G01540_001, GSMUA_Achr1G01550_001, GSMUA_Achr1G01570_001, GSMUA_Achr1G01580_001, GSMUA_Achr1G01610_001, GSMUA_Achr1G01660_001, GSMUA_Achr1G01680_001, GSMUA_Achr1G01710_001, GSMUA_Achr1G01720_001, GSMUA_Achr1G01750_001, GSMUA_Achr1G01860_001, GSMUA_Achr1G01890_001, GSMUA_Achr1G01920_001, GSMUA_Achr1G01940_001, GSMUA_Achr1G01950_001, GSMUA_Achr1G02020_001, GSMUA_Achr1G02030_001, GSMUA_Achr1G02080_001, GSMUA_Achr1G02110_001, GSMUA_Achr1G02140_001, GSMUA_Achr1G02170_001, GSMUA_Achr1G02250_001, GSMUA_Achr1G02260_001, GSMUA_Achr1G02272_001,
GSMUA_Achr1G02350_001, GSMUA_Achr1G02360_001, GSMUA_Achr1G02420_001, GSMUA_Achr1G02430_001, GSMUA_Achr1G02440_001, GSMUA_Achr1G02450_001, GSMUA_Achr1G02460_001, GSMUA_Achr1G02480_001, GSMUA_Achr1G02520_001, GSMUA_Achr1G02530_001, GSMUA_Achr1G02540_001, GSMUA_Achr1G02570_001, GSMUA_Achr1G02620_001, GSMUA_Achr1G02680_001, GSMUA_Achr1G02690_001, GSMUA_Achr1G02720_001, GSMUA_Achr1G02750_001, GSMUA_Achr1G02780_001, GSMUA_Achr1G02784_001, GSMUA_Achr1G02785_001, GSMUA_Achr1G02810_001, GSMUA_Achr1G02820_001, GSMUA_Achr1G03040_001, GSMUA_Achr1G03050_001, GSMUA_Achr1G03080_001,
GSMUA_Achr1G03100_001, GSMUA_Achr1G03130_001, GSMUA_Achr1G03140_001, GSMUA_Achr1G03170_001, GSMUA_Achr1G03180_001, GSMUA_Achr1G03310_001, GSMUA_Achr1G03320_001, GSMUA_Achr1G03330_001, GSMUA_Achr1G03390_001, GSMUA_Achr1G03420_001, GSMUA_Achr1G03430_001, GSMUA_Achr1G03470_001, GSMUA_Achr1G03480_001, GSMUA_Achr1G03510_001, GSMUA_Achr1G03530_001, GSMUA_Achr1G03552_001, GSMUA_Achr1G03580_001, GSMUA_Achr1G03590_001, GSMUA_Achr1G03600_001, GSMUA_Achr1G03610_001, GSMUA_Achr1G03620_001, GSMUA_Achr1G03630_001, GSMUA_Achr1G03640_001, GSMUA_Achr1G03660_001, GSMUA_Achr1G03690_001,
GSMUA_Achr1G03700_001, GSMUA_Achr1G03780_001, GSMUA_Achr1G03830_001, GSMUA_Achr1G03850_001, GSMUA_Achr1G03870_001, GSMUA_Achr1G03880_001, GSMUA_Achr1G03930_001, GSMUA_Achr1G03970_001, GSMUA_Achr1G04010_001, GSMUA_Achr1G04080_001, GSMUA_Achr1G04083_001, GSMUA_Achr1G04100_001, GSMUA_Achr1G04120_001, GSMUA_Achr1G04130_001, GSMUA_Achr1G04160_001, GSMUA_Achr1G04200_001, GSMUA_Achr1G04240_001, GSMUA_Achr1G04270_001, GSMUA_Achr1G04330_001, GSMUA_Achr1G04360_001, GSMUA_Achr1G04370_001, GSMUA_Achr1G04380_001, GSMUA_Achr1G04390_001, GSMUA_Achr1G04400_001, GSMUA_Achr1G04410_001,
GSMUA_Achr1G04440_001, GSMUA_Achr1G04470_001, GSMUA_Achr1G04480_001, GSMUA_Achr1G04570_001, GSMUA_Achr1G04610_001, GSMUA_Achr1G04640_001, GSMUA_Achr1G04700_001, GSMUA_Achr1G04720_001, GSMUA_Achr1G04730_001, GSMUA_Achr1G04760_001, GSMUA_Achr1G04770_001, GSMUA_Achr1G04800_001, GSMUA_Achr1G04842_001, GSMUA_Achr1G04880_001, GSMUA_Achr1G04940_001, GSMUA_Achr1G04950_001, GSMUA_Achr1G05000_001, GSMUA_Achr1G05010_001, GSMUA_Achr1G05040_001, GSMUA_Achr1G05080_001, GSMUA_Achr1G05090_001, GSMUA_Achr1G05160_001, GSMUA_Achr1G05170_001, GSMUA_Achr1G05180_001, GSMUA_Achr1G05190_001,
GSMUA_Achr1G05230_001, GSMUA_Achr1G05240_001, GSMUA_Achr1G05250_001, GSMUA_Achr1G05260_001, GSMUA_Achr1G05270_001, GSMUA_Achr1G05290_001, GSMUA_Achr1G05300_001, GSMUA_Achr1G05390_001, GSMUA_Achr1G05400_001, GSMUA_Achr1G05410_001, GSMUA_Achr1G05460_001, GSMUA_Achr1G05530_001, GSMUA_Achr1G05560_001, GSMUA_Achr1G05570_001, GSMUA_Achr1G05620_001, GSMUA_Achr1G05630_001, GSMUA_Achr1G05640_001, GSMUA_Achr1G05650_001, GSMUA_Achr1G05680_001, GSMUA_Achr1G05690_001, GSMUA_Achr1G05720_001, GSMUA_Achr1G05730_001, GSMUA_Achr1G05740_001, GSMUA_Achr1G05750_001, GSMUA_Achr1G05790_001,
GSMUA_Achr1G05840_001, GSMUA_Achr1G05890_001, GSMUA_Achr1G05910_001, GSMUA_Achr1G05920_001, GSMUA_Achr1G05940_001, GSMUA_Achr1G05960_001, GSMUA_Achr1G06020_001, GSMUA_Achr1G06070_001, GSMUA_Achr1G06080_001, GSMUA_Achr1G06100_001, GSMUA_Achr1G06110_001, GSMUA_Achr1G06120_001, GSMUA_Achr1G06130_001, GSMUA_Achr1G06140_001, GSMUA_Achr1G06180_001, GSMUA_Achr1G06200_001, GSMUA_Achr1G06260_001, GSMUA_Achr1G06330_001, GSMUA_Achr1G06360_001, GSMUA_Achr1G06380_001, GSMUA_Achr1G06390_001, GSMUA_Achr1G06400_001, GSMUA_Achr1G06410_001, GSMUA_Achr1G06420_001, GSMUA_Achr1G06450_001,
GSMUA_Achr1G06490_001, GSMUA_Achr1G06500_001, GSMUA_Achr1G06510_001, GSMUA_Achr1G06520_001, GSMUA_Achr1G06530_001, GSMUA_Achr1G06550_001, GSMUA_Achr1G06552_001, GSMUA_Achr1G06570_001, GSMUA_Achr1G06600_001, GSMUA_Achr1G06610_001, GSMUA_Achr1G06620_001, GSMUA_Achr1G06700_001, GSMUA_Achr1G06710_001, GSMUA_Achr1G06720_001, GSMUA_Achr1G06730_001, GSMUA_Achr1G06750_001, GSMUA_Achr1G06770_001, GSMUA_Achr1G06790_001, GSMUA_Achr1G06810_001, GSMUA_Achr1G06830_001, GSMUA_Achr1G06840_001, GSMUA_Achr1G06850_001, GSMUA_Achr1G06860_001, GSMUA_Achr1G06870_001, GSMUA_Achr1G06880_001,
GSMUA_Achr1G06890_001, GSMUA_Achr1G06900_001, GSMUA_Achr1G06930_001, GSMUA_Achr1G06940_001, GSMUA_Achr1G06950_001, GSMUA_Achr1G06970_001, GSMUA_Achr1G07010_001, GSMUA_Achr1G07070_001, GSMUA_Achr1G07090_001, GSMUA_Achr1G07110_001, GSMUA_Achr1G07160_001, GSMUA_Achr1G07170_001, GSMUA_Achr1G07180_001, GSMUA_Achr1G07200_001, GSMUA_Achr1G07230_001, GSMUA_Achr1G07240_001, GSMUA_Achr1G07250_001, GSMUA_Achr1G07260_001, GSMUA_Achr1G07270_001, GSMUA_Achr1G07280_001, GSMUA_Achr1G07310_001, GSMUA_Achr1G07380_001, GSMUA_Achr1G07390_001, GSMUA_Achr1G07440_001, GSMUA_Achr1G07460_001,
GSMUA_Achr1G07470_001, GSMUA_Achr1G07500_001, GSMUA_Achr1G07580_001, GSMUA_Achr1G07590_001, GSMUA_Achr1G07620_001, GSMUA_Achr1G07670_001, GSMUA_Achr1G07700_001, GSMUA_Achr1G07730_001, GSMUA_Achr1G07780_001, GSMUA_Achr1G07790_001, GSMUA_Achr1G07800_001, GSMUA_Achr1G07810_001, GSMUA_Achr1G07820_001, GSMUA_Achr1G07850_001, GSMUA_Achr1G07860_001, GSMUA_Achr1G07870_001, GSMUA_Achr1G07890_001, GSMUA_Achr1G07920_001, GSMUA_Achr1G07950_001, GSMUA_Achr1G07960_001, GSMUA_Achr1G07980_001, GSMUA_Achr1G08020_001, GSMUA_Achr1G08040_001, GSMUA_Achr1G08050_001, GSMUA_Achr1G08110_001,
GSMUA_Achr1G08150_001, GSMUA_Achr1G08160_001, GSMUA_Achr1G08170_001, GSMUA_Achr1G08180_001, GSMUA_Achr1G08200_001, GSMUA_Achr1G08210_001, GSMUA_Achr1G08230_001, GSMUA_Achr1G08290_001, GSMUA_Achr1G08370_001, GSMUA_Achr1G08410_001, GSMUA_Achr1G08420_001, GSMUA_Achr1G08430_001, GSMUA_Achr1G08440_001, GSMUA_Achr1G08450_001, GSMUA_Achr1G08500_001, GSMUA_Achr1G08530_001, GSMUA_Achr1G08560_001, GSMUA_Achr1G08590_001, GSMUA_Achr1G08600_001, GSMUA_Achr1G08610_001, GSMUA_Achr1G08620_001, GSMUA_Achr1G08640_001, GSMUA_Achr1G08770_001, GSMUA_Achr1G08780_001, GSMUA_Achr1G08790_001,
GSMUA_Achr1G08810_001, GSMUA_Achr1G08820_001, GSMUA_Achr1G08850_001, GSMUA_Achr1G08870_001, GSMUA_Achr1G08890_001, GSMUA_Achr1G08900_001, GSMUA_Achr1G08910_001, GSMUA_Achr1G08930_001, GSMUA_Achr1G08990_001, GSMUA_Achr1G09050_001, GSMUA_Achr1G09080_001, GSMUA_Achr1G09190_001, GSMUA_Achr1G09210_001, GSMUA_Achr1G09220_001, GSMUA_Achr1G09270_001, GSMUA_Achr1G09290_001, GSMUA_Achr1G09300_001, GSMUA_Achr1G09340_001, GSMUA_Achr1G09350_001, GSMUA_Achr1G09390_001, GSMUA_Achr1G09402_001, GSMUA_Achr1G09430_001, GSMUA_Achr1G09460_001, GSMUA_Achr1G09490_001, GSMUA_Achr1G09510_001,
GSMUA_Achr1G09530_001, GSMUA_Achr1G09570_001, GSMUA_Achr1G09580_001, GSMUA_Achr1G09600_001, GSMUA_Achr1G09610_001, GSMUA_Achr1G09620_001, GSMUA_Achr1G09680_001, GSMUA_Achr1G09730_001, GSMUA_Achr1G09750_001, GSMUA_Achr1G09790_001, GSMUA_Achr1G09800_001, GSMUA_Achr1G09820_001, GSMUA_Achr1G09840_001, GSMUA_Achr1G09850_001, GSMUA_Achr1G09860_001, GSMUA_Achr1G09870_001, GSMUA_Achr1G09890_001, GSMUA_Achr1G09960_001, GSMUA_Achr1G10010_001, GSMUA_Achr1G10040_001, GSMUA_Achr1G10060_001, GSMUA_Achr1G10070_001, GSMUA_Achr1G10080_001, GSMUA_Achr1G10082_001, GSMUA_Achr1G10083_001,
GSMUA_Achr1G10090_001, GSMUA_Achr1G10110_001, GSMUA_Achr1G10150_001, GSMUA_Achr1G10170_001, GSMUA_Achr1G10180_001, GSMUA_Achr1G10190_001, GSMUA_Achr1G10220_001, GSMUA_Achr1G10230_001, GSMUA_Achr1G10270_001, GSMUA_Achr1G10280_001, GSMUA_Achr1G10330_001, GSMUA_Achr1G10350_001, GSMUA_Achr1G10370_001, GSMUA_Achr1G10380_001, GSMUA_Achr1G10400_001, GSMUA_Achr1G10410_001, GSMUA_Achr1G10430_001, GSMUA_Achr1G10440_001, GSMUA_Achr1G10450_001, GSMUA_Achr1G10500_001, GSMUA_Achr1G10520_001, GSMUA_Achr1G10560_001, GSMUA_Achr1G10610_001, GSMUA_Achr1G10620_001, GSMUA_Achr1G10640_001,
GSMUA_Achr1G10650_001, GSMUA_Achr1G10670_001, GSMUA_Achr1G10690_001, GSMUA_Achr1G10710_001, GSMUA_Achr1G10720_001, GSMUA_Achr1G10740_001, GSMUA_Achr1G10790_001, GSMUA_Achr1G10800_001, GSMUA_Achr1G10840_001, GSMUA_Achr1G10860_001, GSMUA_Achr1G10910_001, GSMUA_Achr1G10940_001, GSMUA_Achr1G10950_001, GSMUA_Achr1G11010_001, GSMUA_Achr1G11040_001, GSMUA_Achr1G11050_001, GSMUA_Achr1G11080_001, GSMUA_Achr1G11090_001, GSMUA_Achr1G11110_001, GSMUA_Achr1G11200_001, GSMUA_Achr1G11210_001, GSMUA_Achr1G11250_001, GSMUA_Achr1G11320_001, GSMUA_Achr1G11370_001, GSMUA_Achr1G11390_001,
GSMUA_Achr1G11450_001, GSMUA_Achr1G11460_001, GSMUA_Achr1G11470_001, GSMUA_Achr1G11500_001, GSMUA_Achr1G11510_001, GSMUA_Achr1G11520_001, GSMUA_Achr1G11540_001, GSMUA_Achr1G11550_001, GSMUA_Achr1G11570_001, GSMUA_Achr1G11600_001, GSMUA_Achr1G11620_001, GSMUA_Achr1G11660_001, GSMUA_Achr1G11690_001, GSMUA_Achr1G11710_001, GSMUA_Achr1G11720_001, GSMUA_Achr1G11730_001, GSMUA_Achr1G11740_001, GSMUA_Achr1G11770_001, GSMUA_Achr1G11800_001, GSMUA_Achr1G11830_001, GSMUA_Achr1G11850_001, GSMUA_Achr1G11860_001, GSMUA_Achr1G11890_001, GSMUA_Achr1G11910_001, GSMUA_Achr1G11930_001

Regulon: GSMUA_Achr7G27540_001 targets
